Pathway: Glycine, serine and threonine metabolism - Corynebacterium argentoratense
KEGG pathway caz00260
Organism: Corynebacterium argentoratense (Prokaryotes > Bacteria > Actinomycetota > Corynebacterium)
Projected from a reference pathway through KEGG orthologs, so not all of it need apply to this organism.
Class: Metabolism > Amino acid metabolism

Threonine biosynthesis, aspartate => homoserine => threonine (module M00018, complete in this genome)
1. L-Aspartate => 4-Phospho-L-aspartate. ATP + L-Aspartate <=> ADP + 4-Phospho-L-aspartate (R00480, EC 2.7.2.4). Catalysed by aspartate kinase: CARG_00515.
2. 4-Phospho-L-aspartate => L-Aspartate 4-semialdehyde. L-Aspartate 4-semialdehyde + Orthophosphate + NADP+ <=> 4-Phospho-L-aspartate + NADPH + H+ (R02291, EC 1.2.1.11). Catalysed by aspartate-semialdehyde dehydrogenase: CARG_00520.
3. L-Aspartate 4-semialdehyde <=> L-Homoserine. L-Homoserine + NAD+ <=> L-Aspartate 4-semialdehyde + NADH + H+ (R01773, EC 1.1.1.3). Catalysed by homoserine dehydrogenase: CARG_06475. Alternatively: L-Homoserine + NADP+ <=> L-Aspartate 4-semialdehyde + NADPH + H+ (R01775, EC 1.1.1.3). Catalysed by homoserine dehydrogenase: CARG_06475.
4. L-Homoserine => O-Phospho-L-homoserine. ATP + L-Homoserine <=> ADP + O-Phospho-L-homoserine (R01771, EC 2.7.1.39). Catalysed by homoserine kinase: CARG_06465.
5. O-Phospho-L-homoserine => L-Threonine. O-Phospho-L-homoserine + H2O <=> L-Threonine + Orthophosphate (R01466, EC 4.2.3.1). Catalysed by threonine synthase: CARG_06470.

Serine biosynthesis, glycerate-3P => serine (module M00020, complete in this genome)
1. 3-Phospho-D-glycerate <=> 3-Phosphonooxypyruvate. 3-Phospho-D-glycerate + NAD+ <=> 3-Phosphonooxypyruvate + NADH + H+ (R01513, EC 1.1.1.95). Catalysed by D-3-phosphoglycerate dehydrogenase / 2-oxoglutarate reductase: CARG_04065.
2. 3-Phosphonooxypyruvate <=> O-Phospho-L-serine. O-Phospho-L-serine + 2-Oxoglutarate <=> 3-Phosphonooxypyruvate + L-Glutamate (R04173, EC 2.6.1.52). Catalysed by phosphoserine aminotransferase: CARG_02355.
3. O-Phospho-L-serine => L-Serine. O-Phospho-L-serine + H2O <=> L-Serine + Orthophosphate (R00582, EC 3.1.3.3). Catalysed by phosphoserine phosphatase: CARG_08175.

Further reactions
* Glycine <=> L-Serine. 5,10-Methylenetetrahydrofolate + Glycine + H2O <=> Tetrahydrofolate + L-Serine (R00945, EC 2.1.2.1). Catalysed by glycine hydroxymethyltransferase: CARG_03430.
* L-Serine => Pyruvate. L-Serine <=> Pyruvate + Ammonia (R00220, EC 4.3.1.19). Catalysed by threonine dehydratase: CARG_06340.
* Betaine aldehyde => Betaine. Betaine aldehyde + NAD+ + H2O <=> Betaine + NADH + 2 H+ (R02565, EC 1.2.1.8). Catalysed by betaine-aldehyde dehydrogenase: CARG_01340.
* Betaine aldehyde => Betaine. Betaine aldehyde + NADP+ + H2O <=> Betaine + NADPH + 2 H+ (R02566, EC 1.2.1.8). Catalysed by betaine-aldehyde dehydrogenase: CARG_01340.
* Dihydrolipoylprotein => Lipoylprotein. Dihydrolipoylprotein + NAD+ <=> Lipoylprotein + NADH + H+ (R03815, EC 1.8.1.4). Catalysed by dihydrolipoyl dehydrogenase: CARG_00790.
* L-Threonine => 2-Oxobutanoate. L-Threonine <=> 2-Oxobutanoate + Ammonia (R00996, EC 4.3.1.19). Catalysed by threonine dehydratase: CARG_06340.
* L-Serine => L-Tryptophan. L-Serine + Indoleglycerol phosphate <=> L-Tryptophan + D-Glyceraldehyde 3-phosphate + H2O (R02722, EC 4.2.1.20). Catalysed by tryptophan synthase alpha chain: CARG_09610; tryptophan synthase beta chain: CARG_09605.
* D-Glycerate => 2-Phospho-D-glycerate. D-Glycerate + ATP <=> 2-Phospho-D-glycerate + ADP (R08572, EC 2.7.1.165). Catalysed by glycerate 2-kinase: CARG_04785, CARG_06180.
* 2-Phospho-D-glycerate <=> 3-Phospho-D-glycerate (R01518, EC 5.4.2.11). Catalysed by 2,3-bisphosphoglycerate-dependent phosphoglycerate mutase: gpmA (CARG_00875).

Modules complete in this genome
* Serine biosynthesis, glycerate-3P => serine (M00020)
* Threonine biosynthesis, aspartate => homoserine => threonine (M00018)
